DTTP biosynthesis in Panacagrimonas perspica

Class: Pyrimidine metabolism. Proteins placed by automatic annotation (unreviewed entries).

Member: thymidylate synthase (EC 2.1.1.45). Genes: thyA (DFR24_2194, A0A4S3K3C2)
  dUMP + (6R)-5,10-methylene-5,6,7,8-tetrahydrofolate = 7,8-dihydrofolate + dTMP [RHEA:12104]
